MapMan bin: Protein biosynthesis > organelle machinery > plastidial ribosome > plastidial ribosome-associated proteins > ribosome biogenesis factor (CRASS)
Species: Quercus lobata
Database: MapMan bin assignment (PLAZA 5.0)
Identifier: 17.7.2.3.3
Parent bin: Protein biosynthesis > organelle machinery > plastidial ribosome > plastidial ribosome-associated proteins

Genes assigned to this bin (1):
- LOC115976711 (Heavy metal transport/detoxification superfamily protein)
